Carbon fixation pathways in prokaryotes - Tuwongella immobilis
KEGG pathway tim00720
Organism: Tuwongella immobilis (Prokaryotes > Bacteria > Planctomycetota > Tuwongella)
Genes are placed on KEGG's reference pathway by orthology. The organism may not use every step.
Only part of this genome's gene assignments is listed here.
Class: Metabolism > Energy metabolism

Carbon fixation is an important pathway for autotrophs living in various environments. Plants and cyanobacteria fix CO2 as organic compounds using solar energy mainly by the reductive pentose phosphate cycle (also called Calvin cycle, Calvin-Benson cycle, or Calvin-Benson-Bassham cycle). There are, at least, five additional carbon fixation pathways known to exist in autotrophic bacteria and archaea, which differ in reducing compounds, energy source, and oxygen sensitivity of enzymes. (i) The reductive citric acid cycle (Arnon-Buchanan cycle) is found in microaerophiles and anaerobes, such as green sulfur bacteria. In one complete turn of this cycle, four molecules of CO2 are fixed by the enzymes that are sensitive to oxygen, resulting in the production of one molecule of oxaloacetate, which is itself an intermediate of the cycle. (ii) The reductive acetyl-CoA pathway (Wood-Ljungdahl pathway) is found in strictly anaerobic bacteria and archaea (Proteobacteria, Planctomycetes, Spirochaetes, and Euryarchaeota), some of which are methane-forming. A bifunctional enzyme, carbon monoxide dehydrogenase/acetyl-CoA synthase, catalyzes the reactions from CO2 to CO and from CO2 to a methyl group, and then to generate acetyl-CoA. (iii) The 3-hydroxypropionate bicycle is found in some green non-sulphur bacteria of the family Chloroflexaceae. In one complete turn of this bicycle, three molecules of bicarbonate are converted into one molecule of pyruvate. In addition, this bicycle provides the secondary benefit of useful intermediates for biosynthesis: acetyl-CoA, glyoxylate, and succinyl-CoA. (iv) The hydroxypropionate-hydroxybutyrate cycle is found in aerobic Crenarchaeota, Acidianus, Metallosphaera, and Sulfolobales. Some of the intermediates and the carboxylation reactions are the same as in the 3-hydroxypropionate bicycle. One complete turn of this cycle generates two molecules of acetyl-CoA, one of which is reutilized in the the cycle and the other is removed for cell material biosynthesis. (v) The dicarboxylate-hydroxybutyrate cycle was named after its intermediates: succinate (a kind of dicarboxylate) and hydroxybutyrate. This cycle has been found only in Ignicoccus hospitals, a strictly anaerobic hyperthermophilic archaea. Recent genome study suggests that this cycle may exist in Desulfurococcales (to which Ignicoccus belongs) and Thermoproteales (a taxon close to the origin of archaea). The first half of the cycle, from acetyl-CoA to succinate-CoA, corresponds to the reductive citric acid cycle and the latter half of the cycle, from succinate-CoA to two molecules of acetyl-CoA, corresponds to the hydroxypropionate-hydroxybutyrate cycle.

Reactions:
- Acetyl-CoA => Malonyl-CoA. ATP + Acetyl-CoA + HCO3- <=> ADP + Orthophosphate + Malonyl-CoA (R00742, EC 6.4.1.2). Catalysed by acetyl-CoA carboxylase, biotin carboxylase subunit: GMBLW1_42460; acetyl-CoA carboxylase carboxyl transferase subunit alpha: GMBLW1_08470.
- Succinate <=> Fumarate. Quinone + Succinate <=> Hydroquinone + Fumarate (R02164, EC 1.3.5.1). Catalysed by succinate dehydrogenase flavoprotein subunit: GMBLW1_16790; succinate dehydrogenase iron-sulfur subunit: GMBLW1_16800; succinate dehydrogenase cytochrome b subunit: GMBLW1_16780, unnamed protein product (GMBLW1_44660).
- Fumarate <=> (S)-Malate. (S)-Malate <=> Fumarate + H2O (R01082, EC 4.2.1.2). Catalysed by fumarate hydratase, class II: GMBLW1_11840.
- Succinate semialdehyde => 4-Hydroxybutanoic acid. 4-Hydroxybutanoic acid + NADP+ <=> Succinate semialdehyde + H+ + NADPH (R09281, EC 1.1.1.-). Catalysed by succinate semialdehyde reductase (NADPH): GMBLW1_43930.
- Acetyl-CoA => Pyruvate. 2 Reduced ferredoxin + Acetyl-CoA + CO2 + 2 H+ <=> 2 Oxidized ferredoxin + Pyruvate + CoA (R01196, EC 1.2.7.11). Catalysed by 2-oxoglutarate/2-oxoacid ferredoxin oxidoreductase subunit alpha: GMBLW1_16360; 2-oxoglutarate/2-oxoacid ferredoxin oxidoreductase subunit beta: GMBLW1_16350.
- Pyruvate => Phosphoenolpyruvate. ATP + Pyruvate + Orthophosphate <=> AMP + Phosphoenolpyruvate + Diphosphate (R00206, EC 2.7.9.1). Catalysed by pyruvate, orthophosphate dikinase: GMBLW1_00470.
- Oxaloacetate => (S)-Malate. (S)-Malate + NAD+ <=> Oxaloacetate + NADH + H+ (R00342, EC 1.1.1.37). Catalysed by malate dehydrogenase: GMBLW1_19910.
- Succinate => Succinyl-CoA. ATP + Succinate + CoA <=> ADP + Orthophosphate + Succinyl-CoA (R00405, EC 6.2.1.5). Catalysed by succinyl-CoA synthetase alpha subunit: GMBLW1_43850.
- Succinyl-CoA => 2-Oxoglutarate. 2 Reduced ferredoxin + Succinyl-CoA + CO2 + 2 H+ <=> 2 Oxidized ferredoxin + 2-Oxoglutarate + CoA (R01197, EC 1.2.7.11, 1.2.7.3). Catalysed by 2-oxoglutarate/2-oxoacid ferredoxin oxidoreductase subunit alpha: GMBLW1_16360; 2-oxoglutarate/2-oxoacid ferredoxin oxidoreductase subunit beta: GMBLW1_16350.
- Isocitrate => cis-Aconitate. Isocitrate <=> cis-Aconitate + H2O (R01900, EC 4.2.1.3). Catalysed by aconitate hydratase: GMBLW1_15310.
- cis-Aconitate => Citrate. Citrate <=> cis-Aconitate + H2O (R01325, EC 4.2.1.3). Catalysed by aconitate hydratase: GMBLW1_15310.
- Acetate => Acetyl-CoA. ATP + Acetate + CoA <=> AMP + Diphosphate + Acetyl-CoA (R00235, EC 6.2.1.1). Catalysed by acetyl-CoA synthetase: GMBLW1_39510.
